Organism: Uruburuella suis 125802, genome GCF_022870845.1 (Betaproteobacteria); 15 of 20 orthologous groups of one pathway present.

- PurF, Glutamine phosphoribosylpyrophosphate amidotransferase (COG0034; EC 2.4.2.14): LVJ78_RS07030 (WP_132953077.1, 513 aa)
- PurD, Phosphoribosylamine-glycine ligase (COG0151; EC 6.3.4.13): LVJ78_RS00100 (WP_132952651.1, 423 aa)
- PurN, Folate-dependent phosphoribosylglycinamide formyltransferase (COG0299; EC 2.1.2.2): LVJ78_RS06870 (WP_132952090.1, 208 aa)
- PurL1, Phosphoribosylformylglycinamidine (FGAM) synthase, synthetase domain (COG0046; EC 6.3.5.3): LVJ78_RS04990 (WP_132954072.1, 1312 aa)
- PurL2, Phosphoribosylformylglycinamidine (FGAM) synthase, glutamine amidotransferase domain (COG0047; EC 6.3.5.3): LVJ78_RS04990 (WP_132954072.1, 1312 aa)
- PurM, Phosphoribosylaminoimidazole (AIR) synthetase (COG0150; EC 6.3.3.1): LVJ78_RS03600 (WP_132953974.1, 344 aa)
- PurK, Phosphoribosylaminoimidazole carboxylase (NCAIR synthetase) (COG0026; EC 6.3.4.18): LVJ78_RS07305 (WP_132952978.1, 380 aa)
- PurE, Phosphoribosylcarboxyaminoimidazole (NCAIR) mutase (COG0041; EC 5.4.99.18): LVJ78_RS05740 (WP_132952303.1, 163 aa)
- PurC, Phosphoribosylaminoimidazole-succinocarboxamide (SAICAR) synthase (COG0152; EC 6.3.2.6): LVJ78_RS07745 (WP_132954321.1, 287 aa)
- PurB, Adenylosuccinate lyase (COG0015; EC 4.3.2.2): LVJ78_RS00935 (WP_132953855.1, 456 aa)
- PurH, Phosphoribosylaminoimidazolecarboxamide formyltransferase (AICAR transformylase) (COG0138; EC 2.1.2.3): LVJ78_RS02345 (WP_132954716.1, 525 aa)
- PurA, Adenylosuccinate synthase (COG0104; EC 6.3.4.4): LVJ78_RS06560 (WP_132952201.1, 432 aa)
- GuaB, IMP dehydrogenase/GMP reductase (COG0516; EC 1.1.1.205): LVJ78_RS07760 (WP_132954318.1, 488 aa)
- GuaA1, GMP synthase, glutamine amidotransferase domain (COG0518; EC 6.3.5.2): LVJ78_RS04145 (WP_132953681.1, 521 aa)
- GuaA2, GMP synthase, PP-ATPase domain/subunit (COG0519; EC 6.3.5.2): LVJ78_RS04145 (WP_132953681.1, 521 aa)
Not found in this genome: PurT (COG0027), PurU (COG0788), PurS (COG1828), PurP (COG1759), PurO (COG3363)

Pathway or system: Purine biosynthesis.
